A KEGG organism pathway
Organism: Luteimonas fraxinea (Prokaryotes > Bacteria > other Gammaproteobacteria > Luteimonas)
Derived from the reference map by orthology, which does not show that the pathway is active here.

Reaction sequence 1
1) Acetyl-CoA <=> Acetyl phosphate. Acetyl-CoA + Orthophosphate <=> CoA + Acetyl phosphate (R00230, EC 2.3.1.8). Catalysed by phosphate acetyltransferase: LU699_06790.
2) Acetyl phosphate <=> Acetate. ATP + Acetate <=> ADP + Acetyl phosphate (R00315, EC 2.7.2.1). Catalysed by acetate kinase: LU699_06780.

Further reactions
L-Glutamate => 2-Oxoglutarate. L-Glutamate + NAD+ + H2O <=> 2-Oxoglutarate + Ammonia + NADH + H+ (R00243, EC 1.4.1.2). Catalysed by glutamate dehydrogenase: LU699_00845.
Taurine => 5-L-Glutamyl-taurine. (5-L-Glutamyl)-peptide + Taurine <=> Peptide + 5-L-Glutamyl-taurine (R01687, EC 2.3.2.2). Catalysed by gamma-glutamyltranspeptidase / glutathione hydrolase: ggt (LU699_09300), ggt (LU699_13930).
L-Alanine <=> Pyruvate. L-Alanine + NAD+ + H2O <=> Pyruvate + Ammonia + NADH + H+ (R00396, EC 1.4.1.1). Catalysed by alanine dehydrogenase: LU699_17520.

Name of this pathway: Taurine and hypotaurine metabolism - Luteimonas fraxinea
KEGG pathway lfx00430
Class: Metabolism > Metabolism of other amino acids

Modules complete in this genome
Phosphate acetyltransferase-acetate kinase pathway, acetyl-CoA => acetate (M00579)
